# Pentose and glucuronate interconversions - Sphingomonas sabuli
KEGG pathway ssau00040
Organism: Sphingomonas sabuli (Prokaryotes > Bacteria > Alphaproteobacteria > Sphingomonas)
Derived from the reference map by orthology, which does not show that the pathway is active here.
Only part of this genome's gene assignments is listed here.
Class: Metabolism > Carbohydrate metabolism

[Reactions]
* D-Xylonolactone <=> D-Xylonate. D-Xylonolactone + H2O <=> D-Xylonate (R02427, EC 3.1.1.110). Catalysed by xylono-1,5-lactonase: H8M03_07325.
* 2,5-Dioxopentanoate => 2-Oxoglutarate. 2,5-Dioxopentanoate + NAD+ + H2O <=> 2-Oxoglutarate + NADH + H+ (R11768, EC 1.2.1.-). Catalysed by alpha-ketoglutaric semialdehyde dehydrogenase: H8M03_07335.
* D-Ribulose 5-phosphate <=> D-Xylulose 5-phosphate (R01529, EC 5.1.3.1). Catalysed by ribulose-phosphate 3-epimerase: H8M03_08495.
